L-tryptophan biosynthesis in Deefgea piscis

Class: Amino-acid biosynthesis. Proteins placed by automatic annotation (unreviewed entries).

Sub-pathway: L-tryptophan from chorismate
Step 1 of 5: anthranilate synthase (EC 4.1.3.27). Genes: trpE (HQN60_13285, A0A6M8SQW8)
  chorismate + L-glutamine = anthranilate + pyruvate + L-glutamate + H(+) [RHEA:21732]
Step 2 of 5: anthranilate phosphoribosyltransferase (EC 2.4.2.18). Genes: trpD (HQN60_13270, A0A6M8SQQ6)
  N-(5-phospho-beta-D-ribosyl)anthranilate + diphosphate = 5-phospho-alpha-D-ribose 1-diphosphate + anthranilate [RHEA:11768]
Step 3 of 5: phosphoribosylanthranilate isomerase (EC 5.3.1.24). Genes: trpF (HQN60_12220, A0A6M8SV13)
  N-(5-phospho-beta-D-ribosyl)anthranilate = 1-(2-carboxyphenylamino)-1-deoxy-D-ribulose 5-phosphate [RHEA:21540]
Step 4 of 5: indole-3-glycerol-phosphate synthase (EC 4.1.1.48). Genes: trpC (HQN60_13265, A0A6M8SSB8)
  1-(2-carboxyphenylamino)-1-deoxy-D-ribulose 5-phosphate + H(+) = (1S,2R)-1-C-(indol-3-yl)glycerol 3-phosphate + CO2 + H2O [RHEA:23476]
Step 5 of 5: tryptophan synthase (EC 4.2.1.20). Genes: trpA (HQN60_12230, A0A6M8STL1), trpB (HQN60_12225, A0A6M8T078)
  (1S,2R)-1-C-(indol-3-yl)glycerol 3-phosphate + L-serine = D-glyceraldehyde 3-phosphate + L-tryptophan + H2O [RHEA:10532]
